Organism: Daucus carota
Source: MapMan bin assignment (PLAZA 5.0)

Genes assigned to this bin (3):
- DCAR_010081
- DCAR_010079
- DCAR_014255

MapMan bin: Phytohormone action > brassinosteroid > perception and signal transduction > receptor complex > co-receptor protein kinase (BAK/SERK)
Identifier: 11.3.2.1.2
Parent bin: Phytohormone action > brassinosteroid > perception and signal transduction > receptor complex
